Organism: Pichia membranifaciens. Proteins placed by automatic annotation (unreviewed entries).

Sub-pathway: D-glyceraldehyde 3-phosphate and glycerone phosphate from D-glucose
Step 1 of 4: hexokinase (EC 2.7.1.1); glucokinase (EC 2.7.1.2). Genes: PMKS-002360 (A0A1Q2YH78)
  D-glucose + ATP = D-glucose 6-phosphate + ADP + H(+) [RHEA:17825]
  a D-hexose + ATP = a D-hexose 6-phosphate + ADP + H(+) [RHEA:22740]
  D-fructose + ATP = D-fructose 6-phosphate + ADP + H(+) [RHEA:16125]
Step 1 of 4: hexokinase (EC 2.7.1.1). Genes: PMKS-000934 (A0A1Q2YD14)
  a D-hexose + ATP = a D-hexose 6-phosphate + ADP + H(+) [RHEA:22740]
  D-fructose + ATP = D-fructose 6-phosphate + ADP + H(+) [RHEA:16125]
Step 2 of 4: glucose-6-phosphate isomerase (EC 5.3.1.9). Genes: pgi (PMKS-002247, A0A1Q2YGV9)
  alpha-D-glucose 6-phosphate = beta-D-fructose 6-phosphate [RHEA:11816]
Step 3 of 4: 6-phosphofructokinase (EC 2.7.1.11). Genes: PMKS-000892 (A0A1Q2YD10), PMKS-002015 (A0A1Q2YG84)
  beta-D-fructose 6-phosphate + ATP = beta-D-fructose 1,6-bisphosphate + ADP + H(+) [RHEA:16109]
Step 4 of 4: fructose-bisphosphate aldolase (EC 4.1.2.13). Genes: PMKS-001178 (A0A1Q2YDT8)
  beta-D-fructose 1,6-bisphosphate = D-glyceraldehyde 3-phosphate + dihydroxyacetone phosphate [RHEA:14729]

Sub-pathway: D-glyceraldehyde 3-phosphate from glycerone phosphate
Step 1 of 1: triose-phosphate isomerase (EC 5.3.1.1). Genes: PMKS-000660 (A0A1Q2YCB0)
  D-glyceraldehyde 3-phosphate = dihydroxyacetone phosphate [RHEA:18585]

Sub-pathway: pyruvate from D-glyceraldehyde 3-phosphate
Step 1 of 5: glyceraldehyde-3-phosphate dehydrogenase (phosphorylating) (EC 1.2.1.12); glyceraldehyde-3-phosphate dehydrogenase (NAD(P)(+)) (phosphorylating) (EC 1.2.1.59). Genes: PMKS-002514 (A0A1Q2YHP6)
  D-glyceraldehyde 3-phosphate + phosphate + NAD(+) = (2R)-3-phospho-glyceroyl phosphate + NADH + H(+) [RHEA:10300]
Step 3 of 5: phosphoglycerate mutase (2,3-diphosphoglycerate-dependent) (EC 5.4.2.11); phosphoglycerate mutase (2,3-diphosphoglycerate-independent) (EC 5.4.2.12). Genes: PMKS-000865 (A0A1Q2YD18), PMKS-001995 (A0A1Q2YG62)
  (2R)-2-phosphoglycerate = (2R)-3-phosphoglycerate [RHEA:15901]
Step 4 of 5: phosphopyruvate hydratase (EC 4.2.1.11). Genes: PMKS-002938 (A0A1Q2YIR3)
  (2R)-2-phosphoglycerate = phosphoenolpyruvate + H2O [RHEA:10164]
Step 5 of 5: pyruvate kinase (EC 2.7.1.40). Genes: PMKS-001217 (A0A1Q2YDY0)
  pyruvate + ATP = phosphoenolpyruvate + ADP + H(+) [RHEA:18157]

Not placed at a step:
Other members. Genes: PMKS-002942 (A0A1Q2YIR4)

Pathway: glycolysis (carbohydrate degradation) in Pichia membranifaciens.
